Organism: Terrapene triunguis. Proteins placed by automatic annotation (unreviewed entries).

Member: molybdopterin-synthase adenylyltransferase (EC 2.7.7.80); molybdopterin synthase sulfurtransferase (EC 2.8.1.11). Genes: MOCS3 (A0A674I1G3)
  [molybdopterin-synthase sulfur-carrier protein]-C-terminal Gly-Gly + ATP + H(+) = [molybdopterin-synthase sulfur-carrier protein]-C-terminal Gly-Gly-AMP + diphosphate [RHEA:43616]
  [molybdopterin-synthase sulfur-carrier protein]-C-terminal Gly-Gly-AMP + S-sulfanyl-L-cysteinyl-[cysteine desulfurase] + AH2 = [molybdopterin-synthase sulfur-carrier protein]-C-terminal-Gly-aminoethanethioate + L-cysteinyl-[cysteine desulfurase] + A + AMP + 2 H(+) [RHEA:48612]
Member: tRNA carboxymethyluridine synthase (EC 2.3.1.311). Genes: ELP3 (A0A674J239)
  uridine(34) in tRNA + acetyl-CoA + S-adenosyl-L-methionine + H2O = 5-(carboxymethyl)uridine(34) in tRNA + 5'-deoxyadenosine + L-methionine + CoA + 2 H(+) [RHEA:61020]
Other members. Genes: ELP4 (A0A674HW56), ELP1 (A0A674IEA4), ELP2 (A0A674IPJ4), NCS2 (A0A674IXU4), CTU2 (A0A674J2P0), CTU1 (A0A674JL86), ELP6 (A0A674JZ91), URM1 (A0A674K9K0), ELP5 (A0A674KAI2)

Pathway: 5-methoxycarbonylmethyl-2-thiouridine-tRNA biosynthesis (trna modification) in Terrapene triunguis.
